Organism: Danio rerio

Inferred computationally, by protein orthology, from the curated human pathway; names of forms and residue numbers follow that pathway's proteins.

Steps (the source gives no order; links and order are inferred where one step's product is used by another):

Reaction 1: COMT binds COMT Inhibitors
Reaction: COMT (comta) [plasma membrane] + COMT inhibitors [extracellular region] → COMT:COMT inhibitors [plasma membrane]
Where:
  COMT inhibitors = any of OR-611, tolcapone, opicapone
  OR-611 = entacapone [Guide to Pharmacology:6647]
  tolcapone = tolcapone [Guide to Pharmacology:6646]
  opicapone = opicapone [Guide to Pharmacology:8988]
  COMT:COMT inhibitors = complex of COMT (comta), COMT inhibitors
Evidence (PubMed): 7703232, 24847974
Next: step 2

Reaction 2: COMT transfers Met to DA to form 3MT
Reaction: DA + SAM → 3MT + SAH
Compartment: cytosol
Catalyst: COMT (comta) [plasma membrane], methyltransferase activity (EC 2.1.1)
Negative regulators: COMT:COMT inhibitors [plasma membrane]
Where:
  DA = dopaminium(1+)
  SAM = S-adenosyl-L-methionine zwitterion
  3MT = 3-methoxytyramine
  SAH = S-adenosyl-L-homocysteine zwitterion
Evidence (PubMed): 20976142, 10581325, 7057187
Next: step 4

Reaction 3: LRTOMT transfers Met to DA, forming 3MT
Reaction: DA + SAM → 3MT + SAH
Compartment: cytosol
Catalyst: LRTOMT [plasma membrane], catechol O-methyltransferase activity (EC 2.1.1.6)
Evidence (PubMed): 18794526, 18953341
Next: step 4

Reaction 4: MAOA:FAD deaminates 3MT to HVA
Reaction: 3MT + O2 + H2O → NH3 + HVA + H2O2
Compartment: cytosol
Catalyst: MAOA:FAD [mitochondrial outer membrane], primary methylamine oxidase activity (EC 1.4.3.21)
Where:
  HVA = homovanillic acid
  MAOA:FAD = complex of FAD(3-), MAOA
Evidence (PubMed): 8515683, 4398930

Members (3): comta, maoa, tomt

These steps make up the pathway: Enzymatic degradation of dopamine by COMT
Reactome R-DRE-379397; GO: dopamine catabolic process (GO:0042420)

Parent pathway: Clearance of dopamine

Evidence (PubMed): 17185601